Cell cycle organisation > cell cycle control > regulation > key regulator (RBR)
Chenopodium quinoa, MapMan bin assignment (PLAZA 5.0)

Identifier: 13.1.2.2
Parent bin: Cell cycle organisation > cell cycle control > regulation

Genes assigned to this bin (3):
- LOC110686378 (retinoblastoma-related protein-like)
- LOC110697512 (retinoblastoma-related protein)
- LOC110688715 (retinoblastoma-related protein-like)
